Alpha-ribazole biosynthesis in Allosaccharopolyspora coralli

Class: Nucleoside biosynthesis. Proteins placed by automatic annotation (unreviewed entries).

Sub-pathway: alpha-ribazole from 5,6-dimethylbenzimidazole
Step 1 of 2: nicotinate-nucleotide--dimethylbenzimidazole phosphoribosyltransferase (EC 2.4.2.21). Genes: cobT (GIY23_07550, A0A5Q3QEZ8)
  5,6-dimethylbenzimidazole + nicotinate beta-D-ribonucleotide = alpha-ribazole 5'-phosphate + nicotinate + H(+) [RHEA:11196]
